# Mismatch repair - Azoarcus sp. DD4
KEGG pathway azr03430
Organism: Azoarcus sp. DD4 (Prokaryotes > Bacteria > Betaproteobacteria > Azoarcus)
Genes are placed on KEGG's reference pathway by orthology. The organism may not use every step.
Class: Genetic Information Processing > Replication and repair

DNA mismatch repair (MMR) is a highly conserved biological pathway that plays a key role in maintaining genomic stability. MMR corrects DNA mismatches generated during DNA replication, thereby preventing mutations from becoming permanent in dividing cells. MMR also suppresses homologous recombination and was recently shown to play a role in DNA damage signaling. Defects in MMR are associated with genome-wide instability, predisposition to certain types of cancer including HNPCC, resistance to certain chemotherapeutic agents, and abnormalities in meiosis and sterility in mammalian systems. The Escherichia coli MMR pathway has been extensively studied and is well characterized. In E. coli, the mismatch-activated MutS-MutL-ATP complex licenses MutH to incise the nearest unmethylated GATC sequence. UvrD and an exonuclease generate a gap. This gap is filled by pol III and DNA ligase. The GATC sites are then methylated by Dam. Several human MMR proteins have been identified based on their homology to E. coli MMR proteins. These include human homologs of MutS and MutL. Although E. coli MutS and MutL proteins are homodimers, human MutS and MutL homologs are heterodimers. The role of hemimethylated dGATC sites as a signal for strand discrimination is not conserved from E. coli to human. Human MMR is presumed to be nick-directed in vivo, and is thought to discriminate daughter and template strands using a strand-specific nick.

Genes:
  mutS (CJ010_13125): DNA mismatch repair protein MutS [K03555]
  CJ010_19310: DNA mismatch repair endonuclease MutL [K03572]
  CJ010_19780: DNA helicase II [K03657; EC 5.6.2.4]
  CJ010_02215: ATP-dependent DNA helicase [K03657; EC 5.6.2.4]
  CJ010_09080: exodeoxyribonuclease VII large subunit [K03601; EC 3.1.11.6]
  CJ010_07390: exodeoxyribonuclease VII small subunit [K03602; EC 3.1.11.6]
  recJ (CJ010_09285): single-stranded-DNA-specific exonuclease RecJ [K07462; EC 3.1.-.-]
  CJ010_23430: single-stranded DNA-binding protein [K03111]
  CJ010_10740: single-stranded DNA-binding protein [K03111]
  CJ010_20660: single-stranded DNA-binding protein [K03111]
  CJ010_19755: DNA polymerase III subunit alpha [K02337; EC 2.7.7.7]
  CJ010_00010: DNA polymerase III subunit beta [K02338; EC 2.7.7.7]
  CJ010_05730: DNA polymerase III subunit gamma/tau [K02343; EC 2.7.7.7]
  CJ010_19800: DNA polymerase III subunit delta [K02340; EC 2.7.7.7]
  holB (CJ010_09835): DNA polymerase III subunit delta' [K02341; EC 2.7.7.7]
  CJ010_00395: DNA polymerase III subunit epsilon [K02342; EC 2.7.7.7]
  CJ010_13135: DNA polymerase III subunit epsilon [K02342; EC 2.7.7.7]
  CJ010_24735: ethanolamine utilization protein [K02342; EC 2.7.7.7]
  CJ010_15105: DNA polymerase III subunit epsilon [K02342; EC 2.7.7.7]
  CJ010_13940: DNA polymerase III subunit epsilon [K02342; EC 2.7.7.7]
  CJ010_18185: DNA polymerase III subunit chi [K02339; EC 2.7.7.7]
  CJ010_13020: DNA ligase (NAD(+)) LigA [K01972; EC 6.5.1.2]
